UMP biosynthesis via salvage pathway in Bactrocera dorsalis

Class: Pyrimidine metabolism. Proteins placed by automatic annotation (unreviewed entries).

Sub-pathway: UMP from uridine
Step 1 of 1: uridine/cytidine kinase (EC 2.7.1.48). Genes: LOC105222995 (A0A6I9V7W7), LOC105229413 (A0A6I9VUX4)
  uridine + ATP = UMP + ADP + H(+) [RHEA:16825]
  cytidine + ATP = CMP + ADP + H(+) [RHEA:24674]
Step 1 of 1: uridine/cytidine kinase (EC 2.7.1.48). Genes: LOC105229413 (A0A034W8B3), LOC105222995 (A0A034WGA8)
  cytidine + ATP = CMP + ADP + H(+) [RHEA:24674]
  uridine + ATP = UMP + ADP + H(+) [RHEA:16825]

Sub-pathway: uracil from uridine (phosphorylase route)
Step 1 of 1: uridine phosphorylase (EC 2.4.2.3); pyrimidine-nucleoside phosphorylase (EC 2.4.2.2). Genes: LOC105231050 (A0A034VL97)
  uridine + phosphate = alpha-D-ribose 1-phosphate + uracil [RHEA:24388]
